29 > 3 > 4
Solanum tuberosum, MapMan bin assignment (Mercator4 v7, UniTato)

Identifier: 29.3.4
Parent bin: 29 > 3

Genes assigned to this bin (2):
- Soltu.DM.08G025130
- Soltu.DM.01G031590
